MapMan bin: Cell wall organisation > pectin > homogalacturonan > modification and degradation > pectin methylesterase
Species: Panicum hallii
Database: MapMan bin assignment (PLAZA 5.0)
Identifier: 21.3.1.2.1
Parent bin: Cell wall organisation > pectin > homogalacturonan > modification and degradation

Genes assigned to this bin (36):
Pahal.1G131400 Pahal.1G423300 Pahal.1G423400 Pahal.2G135600 Pahal.2G273800 Pahal.2G442500 Pahal.2G471100 Pahal.2G480400 Pahal.2G498000 Pahal.3G208900 Pahal.3G313600 Pahal.3G462600 Pahal.4G295500 Pahal.5G069500 Pahal.5G129800 Pahal.5G163500 Pahal.5G233000 Pahal.5G300100 Pahal.5G390600 Pahal.5G390700 Pahal.5G397900 Pahal.5G428900 Pahal.5G476300 Pahal.5G476400 Pahal.6G067900
Pahal.6G222600 Pahal.7G156200 Pahal.7G176600 Pahal.7G246400 Pahal.7G310000 Pahal.8G064700 Pahal.8G262600 Pahal.9G257100 Pahal.9G437500 Pahal.9G496700 Pahal.9G589500
